GMP biosynthesis in Phreatobacter oligotrophus

Class: Purine metabolism. Proteins placed by automatic annotation (unreviewed entries).

Sub-pathway: GMP from XMP (L-Gln route)
Step 1 of 1: GMP synthase (glutamine-hydrolyzing) (EC 6.3.5.2). Genes: guaA (C8P69_101387, A0A2T4ZIC5)
  XMP + L-glutamine + ATP + H2O = GMP + L-glutamate + AMP + diphosphate + 2 H(+) [RHEA:11680]
